Malonyl-CoA biosynthesis in Pontibacter indicus

Class: Lipid metabolism. Proteins placed by automatic annotation (unreviewed entries).

Sub-pathway: malonyl-CoA from acetyl-CoA
Step 1 of 1: biotin carboxylase (EC 6.3.4.14). Genes: SAMN05444128_1180 (A0A1R3WXF9)
  N(6)-biotinyl-L-lysyl-[protein] + hydrogencarbonate + ATP = N(6)-carboxybiotinyl-L-lysyl-[protein] + ADP + phosphate + H(+) [RHEA:13501]
Step 1 of 1: acetyl-CoA carboxytransferase (EC 2.1.3.15). Genes: accA (SAMN05444128_0705, A0A1R3WMI8), accD (SAMN05444128_3450, A0A1R3XQR0)
  N(6)-carboxybiotinyl-L-lysyl-[protein] + acetyl-CoA = N(6)-biotinyl-L-lysyl-[protein] + malonyl-CoA [RHEA:54728]

Not placed at a step:
Other members. Genes: SAMN05444128_0966 (A0A1R3WTI6)
